Melanoma - Tachyglossus aculeatus (Australian echidna)
KEGG pathway tacu05218
Organism: Tachyglossus aculeatus (Australian echidna) (Eukaryotes > Animals > Mammals > Monotremata)
The steps and any description are KEGG's general ones. This genome's genes are matched to them by orthology.
Only part of this genome's gene assignments is listed here.
Class: Human Diseases > Cancer: specific types

Melanoma is a form of skin cancer that has a poor prognosis and which is on the rise in Western populations. Melanoma arises from the malignant transformation of pigment-producing cells, melanocytes. The only known environmental risk factor is exposure to ultraviolet (UV) light and in people with fair skin the risk is greatly increased. Melanoma pathogenesis is also driven by genetic factors. Oncogenic NRAS mutations activate both effector pathways Raf-MEK-ERK and PI3K-Akt. The Raf-MEK-ERK pathway may also be activated via mutations in the BRAF gene. The PI3K-Akt pathway may be activated through loss or mutation of the inhibitory tumor suppressor gene PTEN. These mutations arise early during melanoma pathogenesis and are preserved throughout tumor progression. Melanoma development has been shown to be strongly associated with inactivation of the p16INK4a/cyclin dependent kinases 4 and 6/retinoblastoma protein (p16INK4a/CDK4,6/pRb) and p14ARF/human double minute 2/p53 (p14ARF/HMD2/p53) tumor suppressor pathways. MITF and TP53 are implicated in further melanoma progression.

Interactions and regulation (reference wiring, genes placed by orthology):
* BRAF activates MAP2K1/MAP2K2 by phosphorylation.
* MAP2K1/MAP2K2 activates MAPK3 by phosphorylation.
* MAPK3 induces expression of CCND1.
* EGF group (EGF, FGF1, FGF22, FGF10, FGF17, FGF16, FGF7, FGF20, FGF8, FGF9, FGF4, FGF3, FGF6, FGF18, FGF23, PDGFA, PDGFB, PDGFC, PDGFD, IGF1, HGF) activates EGFR group (EGFR, FGFR1, IGF1R, PDGFRB, MET, 119921810 [PDGFRA], 119943426 [PDGFRA]).
* EGFR group activates HRAS/KRAS/NRAS.
* HRAS/KRAS/NRAS activates BRAF/RAF1/ARAF and PIK3CB group (PIK3CB, PIK3CD, PIK3CA, PIK3R1, PIK3R2, 119939968 [PIK3R1_2_3]).
* PIK3CB group activates AKT1/AKT3/AKT2 via Phosphatidylinositol-3,4,5-trisphosphate.
* AKT1/AKT3/AKT2 inhibits BAD.
* BRAF/RAF1/ARAF activates MAP2K1/MAP2K2 by phosphorylation.
* PTEN has lost its interaction with Phosphatidylinositol-3,4,5-trisphosphate.
* 119948077 [CDKN2A] has lost its interaction with MDM2.
* MDM2 inhibits TP53.
* TP53 induces expression of CDKN1A.
* CDKN1A inhibits the complex of CDK6 + CCND1.
* The complex of CDK6 + CCND1 phosphorylates RB1.
* NRAS activates BRAF/RAF1/ARAF and PIK3CB group.
* 119948077 [CDKN2A] has lost its interaction with the complex of CDK6 + CCND1.
* TP53 has lost its interaction with CDKN1A, GADD45A/GADD45B, BAX, BAK1, DDB2 and POLK.
* E2F1/E2F2/E2F3 dissociates from RB1.

Genes:
* PIK3CB (119925316): phosphatidylinositol-4,5-bisphosphate 3-kinase catalytic subunit alpha/beta/delta [K00922; EC 2.7.1.153]
* PIK3CD (119928657): phosphatidylinositol-4,5-bisphosphate 3-kinase catalytic subunit alpha/beta/delta [K00922; EC 2.7.1.153]
* PIK3CA (119950473): phosphatidylinositol-4,5-bisphosphate 3-kinase catalytic subunit alpha/beta/delta [K00922; EC 2.7.1.153]
* PTEN (119925457): phosphatidylinositol-3,4,5-trisphosphate 3-phosphatase and dual-specificity protein phosphatase PTEN [K01110; EC 3.1.3.16, 3.1.3.48, 3.1.3.67]
* CDK6 (119922872): cyclin-dependent kinase 6 [K02091; EC 2.7.11.22]
* BAD (119943754): Bcl-2-antagonist of cell death [K02158]
* BAX (119933361): apoptosis regulator BAX [K02159]
* 119939968: phosphoinositide-3-kinase regulatory subunit alpha/beta/delta [K02649]
* PIK3R1 (119944606): phosphoinositide-3-kinase regulatory subunit alpha/beta/delta [K02649]
* PIK3R2 (119950141): phosphoinositide-3-kinase regulatory subunit alpha/beta/delta [K02649]
* HRAS (119943939): GTPase HRas [K02833]
* POLK (119944686): DNA polymerase kappa [K03511; EC 2.7.7.7]
* EGF (119935692): epidermal growth factor [K04357]
* FGF22 (119919749): fibroblast growth factor [K04358]
* FGF10 (119925594): fibroblast growth factor [K04358]
* FGF17 (119928501): fibroblast growth factor [K04358]
* FGF16 (119929967): fibroblast growth factor [K04358]
* FGF7 (119931556): fibroblast growth factor [K04358]
* FGF20 (119935868): fibroblast growth factor [K04358]
* FGF8 (119938530): fibroblast growth factor [K04358]
* FGF9 (119941443): fibroblast growth factor [K04358]
* FGF4 (119943976): fibroblast growth factor [K04358]
* FGF3 (119943986): fibroblast growth factor [K04358]
* FGF6 (119946529): fibroblast growth factor [K04358]
* FGF18 (119949833): fibroblast growth factor [K04358]
* PDGFA (119942594): platelet-derived growth factor subunit A [K04359]
* EGFR (119940123): epidermal growth factor receptor [K04361; EC 2.7.10.1]
* FGFR1 (119928140): fibroblast growth factor receptor 1 [K04362; EC 2.7.10.1]
* 119921810: LOW QUALITY PROTEIN: platelet-derived growth factor receptor alpha-like [K04363; EC 2.7.10.1]
* 119943426: LOW QUALITY PROTEIN: platelet-derived growth factor receptor alpha-like [K04363; EC 2.7.10.1]
* BRAF (119933004): B-Raf proto-oncogene serine/threonine-protein kinase [K04365; EC 2.7.11.1]
* RAF1 (119950321): RAF proto-oncogene serine/threonine-protein kinase [K04366; EC 2.7.11.1]
* MAP2K1 (119946061): mitogen-activated protein kinase kinase 1 [K04368; EC 2.7.12.2]
* MAP2K2 (119949207): mitogen-activated protein kinase kinase 2 [K04369; EC 2.7.12.2]
* MAPK3 (119942057): mitogen-activated protein kinase 1/3 [K04371; EC 2.7.11.24]
* GADD45A (119933210): growth arrest and DNA-damage-inducible protein [K04402]
* GADD45B (119950384): growth arrest and DNA-damage-inducible protein [K04402]
* TP53 (119946776): tumor protein p53 [K04451]
* AKT1 (119920101): RAC serine/threonine-protein kinase [K04456; EC 2.7.11.1]
* AKT3 (119940742): RAC serine/threonine-protein kinase [K04456; EC 2.7.11.1]
* AKT2 (119945990): RAC serine/threonine-protein kinase [K04456; EC 2.7.11.1]
* CCND1 (119943621): G1/S-specific cyclin-D1 [K04503]
* IGF1R (119928193): insulin-like growth factor 1 receptor [K05087; EC 2.7.10.1]
* PDGFRB (119950176): platelet-derived growth factor receptor beta [K05089; EC 2.7.10.1]
* MET (119933077): proto-oncogene tyrosine-protein kinase Met [K05099; EC 2.7.10.1]
* PDGFC (119935805): platelet derived growth factor C/D [K05450]
* PDGFD (119941367): platelet derived growth factor C/D [K05450]
* IGF1 (119937123): insulin-like growth factor 1 [K05459]
* HGF (119920951): hepatocyte growth factor [K05460]
* 119934252: cadherin 1, type 1, E-cadherin [K05689]
* RB1 (119941216): retinoblastoma-associated protein [K06618]
* E2F3 (119949541): transcription factor E2F3 [K06620]
* 119948077: cyclin-dependent kinase inhibitor 2A [K06621]
* CDKN1A (119930620): cyclin-dependent kinase inhibitor 1A [K06625]
* MDM2 (119936774): E3 ubiquitin-protein ligase Mdm2 [K06643; EC 2.3.2.27]
* KRAS (119948840): GTPase KRas [K07827]
* NRAS (119930533): GTPase NRas [K07828]
* ARAF (119929470): A-Raf proto-oncogene serine/threonine-protein kinase [K08845; EC 2.7.11.1]
* E2F2 (119938753): transcription factor E2F2 [K09389]
* MITF (119950221): microphthalmia-associated transcription factor [K09455]
* DDB2 (119943269): DNA damage-binding protein 2 [K10140]
* BAK1 (119930601): Bcl-2 homologous antagonist/killer [K14021]
* PDGFB (119937185): platelet-derived growth factor subunit B [K17386]
* E2F1 (119937605): transcription factor E2F1 [K17454]
* FGF1 (119950445): fibroblast growth factor 1 [K18496]
* FGF23 (119946453): fibroblast growth factor 23 [K22428]
